L-histidine degradation into L-glutamate in Syntrophus gentianae

Class: Amino-acid degradation. Proteins placed by automatic annotation (unreviewed entries).

Other members. Genes: SAMN04489760_14019 (A0A1H8AT95)
